# Cell division > cell cycle organisation > cell cycle control > CYCLIN-dependent protein kinase complex > catalytic component CDKF

Organism: Physcomitrium patens
Source: MapMan bin assignment (MapMan store resource 542)

Genes assigned to this bin (1):
- pp3c22_9740v3.1

Identifier: 13.2.1.2.6
Parent bin: Cell division > cell cycle organisation > cell cycle control > CYCLIN-dependent protein kinase complex
